Glycine biosynthesis in Raineyella fluvialis

Class: Amino-acid biosynthesis. Proteins placed by automatic annotation (unreviewed entries).

Sub-pathway: glycine from L-serine
Step 1 of 1: glycine hydroxymethyltransferase (EC 2.1.2.1). Genes: glyA (Rai3103_10225, A0A5Q2FC83)
  (6R)-5,10-methylene-5,6,7,8-tetrahydrofolate + glycine + H2O = (6S)-5,6,7,8-tetrahydrofolate + L-serine [RHEA:15481]
